Organism: Sequoiadendron giganteum
Source: MapMan bin assignment (PLAZA 5.0)

SKP1-CUL1-FBX (SCF) E3 ligase (76):
SEGI_03578, SEGI_38001, SEGI_03011, SEGI_37111, SEGI_05667, SEGI_09521, SEGI_23955, SEGI_20448, SEGI_38549, SEGI_28641, SEGI_38216, SEGI_41615, SEGI_09240, SEGI_11958, SEGI_38379, SEGI_14723, SEGI_02648, SEGI_04485, SEGI_04185, SEGI_21453, SEGI_24003, SEGI_09649, SEGI_08982, SEGI_18297, SEGI_25159,
SEGI_11242, SEGI_27610, SEGI_39374, SEGI_02103, SEGI_09933, SEGI_07697, SEGI_39800, SEGI_33670, SEGI_03445, SEGI_34774, SEGI_16037, SEGI_38657, SEGI_26861, SEGI_29687, SEGI_15967, SEGI_21869, SEGI_03921, SEGI_10636, SEGI_13233, SEGI_37577, SEGI_07480, SEGI_09375, SEGI_02706, SEGI_41103, SEGI_02906,
SEGI_24231, SEGI_39983, SEGI_32380, SEGI_30747, SEGI_10225, SEGI_29061, SEGI_39032, SEGI_33966, SEGI_05713, SEGI_39785, SEGI_36055, SEGI_00865, SEGI_35494, SEGI_36644, SEGI_36088, SEGI_28535, SEGI_33193, SEGI_28388, SEGI_22411, SEGI_35885, SEGI_40141, SEGI_15805, SEGI_29090, SEGI_41336, SEGI_06938,
SEGI_23100

CUL3-BTB E3 ligase (19):
SEGI_03092, SEGI_04922, SEGI_06217, SEGI_13633, SEGI_15749, SEGI_19452, SEGI_22399, SEGI_24077, SEGI_26522, SEGI_28496, SEGI_28784, SEGI_29196, SEGI_30836, SEGI_31112, SEGI_32419, SEGI_36093, SEGI_37445, SEGI_37591, SEGI_37691

CUL4-DDB1 E3 ligase (11):
SEGI_04250, SEGI_04755, SEGI_10308, SEGI_12536, SEGI_20167, SEGI_23822, SEGI_24481, SEGI_26680, SEGI_32659, SEGI_33423, SEGI_41510

MapMan bin: Protein homeostasis > ubiquitin-proteasome system > ubiquitin-fold protein conjugation > Cullin-based ubiquitylation complexes
Identifier: 19.2.2.8
Parent bin: Protein homeostasis > ubiquitin-proteasome system > ubiquitin-fold protein conjugation
Child terms with annotated genes: Protein homeostasis > ubiquitin-proteasome system > ubiquitin-fold protein conjugation > Cullin-based ubiquitylation complexes > SKP1-CUL1-FBX (SCF) E3 ubiquitin ligase complexes (76); Protein homeostasis > ubiquitin-proteasome system > ubiquitin-fold protein conjugation > Cullin-based ubiquitylation complexes > CUL3-BTB E3 ubiquitin ligase complexes (19); Protein homeostasis > ubiquitin-proteasome system > ubiquitin-fold protein conjugation > Cullin-based ubiquitylation complexes > CUL4-DDB1 E3 ubiquitin ligase complexes (11)
